Organism: Pseudopedobacter saltans DSM 12145. Proteins placed by automatic annotation (unreviewed entries).

Member: enoyl-[acyl-carrier-protein] reductase (NADH) (EC 1.3.1.9); trans-2-enoyl-CoA reductase (NAD(+)) (EC 1.3.1.44). Genes: fabV (Pedsa_1130, F0SCA2)
  a 2,3-saturated acyl-[ACP] + NAD(+) = a (2E)-enoyl-[ACP] + NADH + H(+) [RHEA:10240]
  a 2,3-saturated acyl-CoA + NAD(+) = a (2E)-enoyl-CoA + NADH + H(+) [RHEA:18177]
Member: beta-ketoacyl-[acyl-carrier-protein] synthase III (EC 2.3.1.180). Genes: fabH (Pedsa_3307, F0SC01)
  malonyl-[ACP] + acetyl-CoA + H(+) = 3-oxobutanoyl-[ACP] + CO2 + CoA [RHEA:12080]
Member: 3-oxoacyl-[acyl-carrier-protein] reductase (EC 1.1.1.100). Genes: Pedsa_2479 (F0SEV8)
  a (3R)-hydroxyacyl-[ACP] + NADP(+) = a 3-oxoacyl-[ACP] + NADPH + H(+) [RHEA:17397]
Member: beta-ketoacyl-[acyl-carrier-protein] synthase I (EC 2.3.1.41); beta-ketoacyl-[acyl-carrier-protein] synthase II (EC 2.3.1.179). Genes: Pedsa_2756 (F0S7P2), Pedsa_3506 (F0SEB6)
  a fatty acyl-[ACP] + malonyl-[ACP] + H(+) = a 3-oxoacyl-[ACP] + holo-[ACP] + CO2 [RHEA:22836]
  (9Z)-hexadecenoyl-[ACP] + malonyl-[ACP] + H(+) = 3-oxo-(11Z)-octadecenoyl-[ACP] + holo-[ACP] + CO2 [RHEA:55040]
Other members. Genes: acpP (Pedsa_2757, F0S7P3), Pedsa_3308 (F0SC02)

Pathway: fatty acid biosynthesis (lipid metabolism) in Pseudopedobacter saltans DSM 12145.
